# Purine metabolism - Arthrobacter caoxuetaonis
KEGG pathway acao00230
Organism: Arthrobacter caoxuetaonis (Prokaryotes > Bacteria > Actinomycetota > Arthrobacter)
Derived from the reference map by orthology, which does not show that the pathway is active here.
Class: Metabolism > Nucleotide metabolism

## De novo purine biosynthesis, PRPP + glutamine => IMP (module M00048, complete in this genome)
1) 5-Phospho-alpha-D-ribose 1-diphosphate + L-Glutamine => 5-Phosphoribosylamine. 5-Phosphoribosylamine + Diphosphate + L-Glutamate <=> L-Glutamine + 5-Phospho-alpha-D-ribose 1-diphosphate + H2O (R01072, EC 2.4.2.14). Catalysed by amidophosphoribosyltransferase: purF (NF551_14040).
2) 5-Phosphoribosylamine => 5'-Phosphoribosylglycinamide. ATP + 5-Phosphoribosylamine + Glycine <=> ADP + Orthophosphate + 5'-Phosphoribosylglycinamide (R04144, EC 6.3.4.13). Catalysed by phosphoribosylamine---glycine ligase: purD (NF551_14020).
3) 5'-Phosphoribosylglycinamide => 5'-Phosphoribosyl-N-formylglycinamide. 10-Formyltetrahydrofolate + 5'-Phosphoribosylglycinamide <=> Tetrahydrofolate + 5'-Phosphoribosyl-N-formylglycinamide (R04325, EC 2.1.2.2). Catalysed by phosphoribosylglycinamide formyltransferase 1: purN (NF551_04325).
4) 5'-Phosphoribosyl-N-formylglycinamide => 2-(Formamido)-N1-(5'-phosphoribosyl)acetamidine. ATP + 5'-Phosphoribosyl-N-formylglycinamide + L-Glutamine + H2O <=> ADP + Orthophosphate + 2-(Formamido)-N1-(5'-phosphoribosyl)acetamidine + L-Glutamate (R04463, EC 6.3.5.3). Catalysed by phosphoribosylformylglycinamidine synthase subunit PurS: purS (NF551_01060); phosphoribosylformylglycinamidine synthase subunit PurQ / glutaminase: purQ (NF551_01055); phosphoribosylformylglycinamidine synthase subunit PurL: purL (NF551_01050).
5) 2-(Formamido)-N1-(5'-phosphoribosyl)acetamidine => Aminoimidazole ribotide. ATP + 2-(Formamido)-N1-(5'-phosphoribosyl)acetamidine <=> ADP + Orthophosphate + Aminoimidazole ribotide (R04208, EC 6.3.3.1). Catalysed by phosphoribosylformylglycinamidine cyclo-ligase: purM (NF551_14045).
6) Aminoimidazole ribotide => 5-Carboxyamino-1-(5-phospho-D-ribosyl)imidazole. ATP + Aminoimidazole ribotide + HCO3- <=> ADP + Orthophosphate + 5-Carboxyamino-1-(5-phospho-D-ribosyl)imidazole (R07404, EC 6.3.4.18). Catalysed by 5-(carboxyamino)imidazole ribonucleotide synthase: NF551_04745.
7) 5-Carboxyamino-1-(5-phospho-D-ribosyl)imidazole <=> 1-(5-Phospho-D-ribosyl)-5-amino-4-imidazolecarboxylate (R07405, EC 5.4.99.18). Catalysed by 5-(carboxyamino)imidazole ribonucleotide mutase: purE (NF551_04740).
8) 1-(5-Phospho-D-ribosyl)-5-amino-4-imidazolecarboxylate <=> 1-(5'-Phosphoribosyl)-5-amino-4-(N-succinocarboxamide)-imidazole. ATP + 1-(5-Phospho-D-ribosyl)-5-amino-4-imidazolecarboxylate + L-Aspartate <=> ADP + Orthophosphate + 1-(5'-Phosphoribosyl)-5-amino-4-(N-succinocarboxamide)-imidazole (R04591, EC 6.3.2.6). Catalysed by phosphoribosylaminoimidazole-succinocarboxamide synthase: NF551_14015.
9) 1-(5'-Phosphoribosyl)-5-amino-4-(N-succinocarboxamide)-imidazole <=> 1-(5'-Phosphoribosyl)-5-amino-4-imidazolecarboxamide. 1-(5'-Phosphoribosyl)-5-amino-4-(N-succinocarboxamide)-imidazole <=> Fumarate + 1-(5'-Phosphoribosyl)-5-amino-4-imidazolecarboxamide (R04559, EC 4.3.2.2). Catalysed by adenylosuccinate lyase: purB (NF551_15935).
10) 1-(5'-Phosphoribosyl)-5-amino-4-imidazolecarboxamide => 1-(5'-Phosphoribosyl)-5-formamido-4-imidazolecarboxamide. 10-Formyltetrahydrofolate + 1-(5'-Phosphoribosyl)-5-amino-4-imidazolecarboxamide <=> Tetrahydrofolate + 1-(5'-Phosphoribosyl)-5-formamido-4-imidazolecarboxamide (R04560, EC 2.1.2.3). Catalysed by phosphoribosylaminoimidazolecarboxamide formyltransferase / IMP cyclohydrolase: purH (NF551_04335).
11) 1-(5'-Phosphoribosyl)-5-formamido-4-imidazolecarboxamide <=> IMP. IMP + H2O <=> 1-(5'-Phosphoribosyl)-5-formamido-4-imidazolecarboxamide (R01127, EC 3.5.4.10). Catalysed by phosphoribosylaminoimidazolecarboxamide formyltransferase / IMP cyclohydrolase: purH.

## Guanine ribonucleotide biosynthesis, IMP => GDP,GTP (module M00050, complete in this genome)
1) IMP => Xanthosine 5'-phosphate. IMP + NAD+ + H2O <=> Xanthosine 5'-phosphate + NADH + H+ (R01130, EC 1.1.1.205). Catalysed by IMP dehydrogenase: NF551_12430, guaB (NF551_12435).
2) Xanthosine 5'-phosphate => GMP. ATP + Xanthosine 5'-phosphate + Ammonia <=> AMP + Diphosphate + GMP (R01230, EC 6.3.5.2). Catalysed by GMP synthase (glutamine-hydrolysing): NF551_10345, guaA (NF551_12405). Alternatively: ATP + Xanthosine 5'-phosphate + L-Glutamine + H2O <=> AMP + Diphosphate + GMP + L-Glutamate (R01231, EC 6.3.5.2). Catalysed by GMP synthase (glutamine-hydrolysing): NF551_10345, guaA.
3) GMP <=> GDP. ATP + GMP <=> ADP + GDP (R00332, EC 2.7.4.8). Catalysed by guanylate kinase: gmk (NF551_09115).
4) GDP <=> GTP. ATP + GDP <=> ADP + GTP (R00330, EC 2.7.4.6). Catalysed by nucleoside-diphosphate kinase: ndk (NF551_09870).

## Adenine ribonucleotide biosynthesis, IMP => ADP,ATP (module M00049, complete in this genome)
1) IMP => N6-(1,2-Dicarboxyethyl)-AMP. GTP + IMP + L-Aspartate <=> GDP + Orthophosphate + N6-(1,2-Dicarboxyethyl)-AMP (R01135, EC 6.3.4.4). Catalysed by adenylosuccinate synthase: NF551_00870.
2) N6-(1,2-Dicarboxyethyl)-AMP => AMP. N6-(1,2-Dicarboxyethyl)-AMP <=> Fumarate + AMP (R01083, EC 4.3.2.2). Catalysed by adenylosuccinate lyase: purB.
3) AMP <=> ADP. ATP + AMP <=> 2 ADP (R00127, EC 2.7.4.3). Catalysed by adenylate kinase: NF551_12670.
4) ADP <=> ATP. ATP + NDP <=> ADP + Nucleoside triphosphate (R00331, EC 2.7.4.6). Catalysed by nucleoside-diphosphate kinase: ndk.

## Deoxyribonucleotide biosynthesis, ADP/GDP/CDP/UDP => dATP/dGTP/dCTP/dUTP (module M00053, complete in this genome)
1) ADP => dADP. dADP + Thioredoxin disulfide + H2O <=> Thioredoxin + ADP (R02017, EC 1.17.4.1). Catalysed by ribonucleoside-diphosphate reductase alpha chain: nrdE (NF551_09720), nrdE (NF551_18090); ribonucleoside-diphosphate reductase beta chain: nrdF (NF551_09715), nrdF (NF551_18080).
2) dADP <=> dATP. ATP + dADP <=> ADP + dATP (R01137, EC 2.7.4.6). Catalysed by nucleoside-diphosphate kinase: ndk.
3) New starting compound: GDP => dGDP. dGDP + Thioredoxin disulfide + H2O <=> GDP + Thioredoxin (R02019, EC 1.17.4.1). Catalysed by ribonucleoside-diphosphate reductase alpha chain: nrdE; ribonucleoside-diphosphate reductase beta chain: nrdF.
4) dGDP <=> dGTP. ATP + dGDP <=> ADP + dGTP (R01857, EC 2.7.4.6). Catalysed by nucleoside-diphosphate kinase: ndk.
5) New starting compound: CDP => dCDP. dCDP + Thioredoxin disulfide + H2O <=> Thioredoxin + CDP (R02024, EC 1.17.4.1). Catalysed by ribonucleoside-diphosphate reductase alpha chain: nrdE; ribonucleoside-diphosphate reductase beta chain: nrdF.
6) dCDP => dCTP. ATP + dCDP <=> ADP + dCTP (R02326, EC 2.7.4.6). Catalysed by nucleoside-diphosphate kinase: ndk.
7) New starting compound: UDP => dUDP. dUDP + Thioredoxin disulfide + H2O <=> Thioredoxin + UDP (R02018, EC 1.17.4.1). Catalysed by ribonucleoside-diphosphate reductase alpha chain: nrdE; ribonucleoside-diphosphate reductase beta chain: nrdF.
8) dUDP => dUTP. ATP + dUDP <=> ADP + dUTP (R02331, EC 2.7.4.6). Catalysed by nucleoside-diphosphate kinase: ndk.

## Purine degradation, xanthine => urea (module M00546, partly present)
1) Xanthine => Urate. Reaction R02103 or R02107. No gene is listed for this step.
2) Urate => 5-Hydroxyisourate. Urate + Oxygen + H2O <=> 5-Hydroxyisourate + Hydrogen peroxide (R02106, EC 1.7.3.3). Catalysed by urate oxidase: pucL (NF551_15690).
3) 5-Hydroxyisourate => 5-Hydroxy-2-oxo-4-ureido-2,5-dihydro-1H-imidazole-5-carboxylate. 5-Hydroxyisourate + H2O <=> 5-Hydroxy-2-oxo-4-ureido-2,5-dihydro-1H-imidazole-5-carboxylate (R06601, EC 3.5.2.17). Catalysed by 5-hydroxyisourate hydrolase: uraH (NF551_15695).
4) 5-Hydroxy-2-oxo-4-ureido-2,5-dihydro-1H-imidazole-5-carboxylate => (S)-Allantoin. 5-Hydroxy-2-oxo-4-ureido-2,5-dihydro-1H-imidazole-5-carboxylate <=> (S)-Allantoin + CO2 (R06604, EC 4.1.1.97). Catalysed by 2-oxo-4-hydroxy-4-carboxy-5-ureidoimidazoline decarboxylase: uraD (NF551_15700).
5) (S)-Allantoin <=> Allantoate. (S)-Allantoin + H2O <=> Allantoate (R02425, EC 3.5.2.5). Catalysed by allantoinase: allB (NF551_14630).
6) Allantoate <=> Urea. Reaction R02422. No gene is listed for this step.

## Adenine ribonucleotide degradation, AMP => Urate (module M00958, partly present)
1) AMP => IMP. Reaction R00181. No gene is listed for this step.
2) IMP => Inosine. IMP + H2O <=> Inosine + Orthophosphate (R01126, EC 3.1.3.5). Catalysed by 5'-nucleotidase: NF551_18910; 5'-nucleotidase: NF551_00840.
3) From the substrate of step 1: AMP => Adenosine. AMP + H2O <=> Adenosine + Orthophosphate (R00183, EC 3.1.3.5). Catalysed by 5'-nucleotidase: NF551_18910; 5'-nucleotidase: NF551_00840.
4) Adenosine => Inosine. Adenosine + H2O <=> Inosine + Ammonia (R01560, EC 3.5.4.4). Catalysed by adenosine deaminase: NF551_04535; purine-nucleoside/S-methyl-5'-thioadenosine phosphorylase / adenosine deaminase: NF551_06790.
5) Inosine <=> Hypoxanthine. Inosine + Orthophosphate <=> Hypoxanthine + alpha-D-Ribose 1-phosphate (R01863, EC 2.4.2.1). Catalysed by purine-nucleoside phosphorylase: NF551_05220; purine-nucleoside/S-methyl-5'-thioadenosine phosphorylase / adenosine deaminase: NF551_06790.
6) Hypoxanthine => Xanthine. Reaction R01768 or R01769. No gene is listed for this step.
7) Xanthine => Urate. Reaction R02103 or R02107. No gene is listed for this step.

## Guanine ribonucleotide degradation, GMP => Urate (module M00959, partly present)
1) GMP => Guanosine. GMP + H2O <=> Guanosine + Orthophosphate (R01227, EC 3.1.3.5). Catalysed by 5'-nucleotidase: NF551_18910; 5'-nucleotidase: NF551_00840.
2) Guanosine <=> Guanine. Guanosine + Orthophosphate <=> Guanine + alpha-D-Ribose 1-phosphate (R02147, EC 2.4.2.1). Catalysed by purine-nucleoside phosphorylase: NF551_05220; purine-nucleoside/S-methyl-5'-thioadenosine phosphorylase / adenosine deaminase: NF551_06790.
3) Guanine => Xanthine. Reaction R01676. No gene is listed for this step.
4) Xanthine => Urate. Reaction R02103 or R02107. No gene is listed for this step.

## Further reactions
  D-Ribose 5-phosphate => 5-Phospho-alpha-D-ribose 1-diphosphate. ATP + D-Ribose 5-phosphate <=> AMP + 5-Phospho-alpha-D-ribose 1-diphosphate (R01049, EC 2.7.6.1). Catalysed by ribose-phosphate pyrophosphokinase: NF551_04900, NF551_17865.
  1-(5'-Phosphoribosyl)-5-amino-4-imidazolecarboxamide <=> 5-Amino-4-imidazolecarboxyamide. 1-(5'-Phosphoribosyl)-5-amino-4-imidazolecarboxamide + Diphosphate <=> 5-Amino-4-imidazolecarboxyamide + 5-Phospho-alpha-D-ribose 1-diphosphate (R04378, EC 2.4.2.7). Catalysed by adenine phosphoribosyltransferase: NF551_06325.
  Adenine => Hypoxanthine. Adenine + H2O <=> Hypoxanthine + Ammonia (R01244, EC 3.5.4.2). Catalysed by adenine deaminase: NF551_09270.
  Hypoxanthine => IMP. IMP + Diphosphate <=> Hypoxanthine + 5-Phospho-alpha-D-ribose 1-diphosphate (R01132, EC 2.4.2.8). Catalysed by hypoxanthine phosphoribosyltransferase: hpt (NF551_00450).
  Adenine <=> Deoxyadenosine. Deoxyadenosine + Orthophosphate <=> Adenine + 2-Deoxy-D-ribose 1-phosphate (R02557, EC 2.4.2.1). Catalysed by purine-nucleoside phosphorylase: NF551_05220.
  dAMP <=> dADP. ATP + dAMP <=> ADP + dADP (R01547, EC 2.7.4.3). Catalysed by adenylate kinase: NF551_12670.
  dAMP <=> Deoxyadenosine. dAMP + H2O <=> Deoxyadenosine + Orthophosphate (R02088, EC 3.1.3.5). Catalysed by 5'-nucleotidase: NF551_18910; 5'-nucleotidase: NF551_00840.
  Deoxyadenosine => Deoxyinosine. Deoxyadenosine + H2O <=> Deoxyinosine + Ammonia (R02556, EC 3.5.4.4). Catalysed by adenosine deaminase: NF551_04535.
  Deoxyinosine <=> Hypoxanthine. Deoxyinosine + Orthophosphate <=> Hypoxanthine + 2-Deoxy-D-ribose 1-phosphate (R02748, EC 2.4.2.1). Catalysed by purine-nucleoside phosphorylase: NF551_05220.
  AMP <=> Adenine. AMP + Diphosphate <=> Adenine + 5-Phospho-alpha-D-ribose 1-diphosphate (R00190, EC 2.4.2.7). Catalysed by adenine phosphoribosyltransferase: NF551_06325.
  Inosine => Hypoxanthine. Inosine + H2O <=> Hypoxanthine + D-Ribose (R01770, EC 3.2.2.2). Catalysed by inosine/uridine nucleosidase: NF551_03180.
  Adenosine <=> Adenine. Adenosine + Orthophosphate <=> Adenine + alpha-D-Ribose 1-phosphate (R01561, EC 2.4.2.1). Catalysed by purine-nucleoside phosphorylase: NF551_05220; purine-nucleoside/S-methyl-5'-thioadenosine phosphorylase / adenosine deaminase: NF551_06790.
  Xanthine => Xanthosine 5'-phosphate. Xanthosine 5'-phosphate + Diphosphate <=> Xanthine + 5-Phospho-alpha-D-ribose 1-diphosphate (R02142, EC 2.4.2.8). Catalysed by hypoxanthine phosphoribosyltransferase: hpt.
  Xanthosine 5'-phosphate => Xanthosine. Xanthosine 5'-phosphate + H2O <=> Xanthosine + Orthophosphate (R02719, EC 3.1.3.5). Catalysed by 5'-nucleotidase: NF551_18910; 5'-nucleotidase: NF551_00840.
  Xanthosine <=> Xanthine. Xanthosine + Orthophosphate <=> Xanthine + alpha-D-Ribose 1-phosphate (R02297, EC 2.4.2.1). Catalysed by purine-nucleoside phosphorylase: NF551_05220.
  (S)-Ureidoglycine => (S)-Ureidoglycolate. (S)-Ureidoglycine + H2O <=> (S)-Ureidoglycolate + Ammonia (R05554, EC 3.5.3.26). Catalysed by (S)-ureidoglycine aminohydrolase: NF551_14620.
  Urea => HCO3- + Ammonia. Urea + 2 H2O <=> HCO3- + 2 Ammonia (R13420, EC 3.5.1.5). Catalysed by urease subunit alpha: NF551_04210, ureC (NF551_06960); urease subunit beta: NF551_04215, NF551_06965; urease subunit gamma: NF551_04220, NF551_06975.
  ADP => P1,P4-Bis(5'-adenosyl)tetraphosphate. ADP + ATP <=> Orthophosphate + P1,P4-Bis(5'-adenosyl)tetraphosphate (R00126, EC 2.7.7.53). Catalysed by ATP adenylyltransferase: NF551_09490.
  ATP => 3',5'-Cyclic AMP. ATP <=> 3',5'-Cyclic AMP + Diphosphate (R00089, EC 4.6.1.1). Catalysed by adenylate cyclase: NF551_05285.
  3',5'-Cyclic AMP => AMP. 3',5'-Cyclic AMP + H2O <=> AMP (R00191, EC 3.1.4.53). Catalysed by 3',5'-cyclic-AMP phosphodiesterase: NF551_04230, NF551_07195.
  Guanine => GMP. GMP + Diphosphate <=> Guanine + 5-Phospho-alpha-D-ribose 1-diphosphate (R01229, EC 2.4.2.8). Catalysed by hypoxanthine phosphoribosyltransferase: hpt.
  dGTP => dGMP. dGTP + H2O <=> dGMP + Diphosphate (R01855, EC 3.6.1.-). Catalysed by XTP/dITP diphosphohydrolase: rdgB (NF551_10985).
  dGMP <=> Deoxyguanosine. dGMP + H2O <=> Deoxyguanosine + Orthophosphate (R01968, EC 3.1.3.5). Catalysed by 5'-nucleotidase: NF551_18910; 5'-nucleotidase: NF551_00840.
  dGMP <=> dGDP. ATP + dGMP <=> ADP + dGDP (R02090, EC 2.7.4.8). Catalysed by guanylate kinase: gmk.
  N6-Succino-2-amino-2'-deoxyadenylate => dZMP. N6-Succino-2-amino-2'-deoxyadenylate <=> dZMP + Fumarate (R12851, EC 4.3.2.2). Catalysed by adenylosuccinate lyase: purB.
  dZMP => dZDP. dZMP + ATP <=> dZDP + ADP (R12852, EC 2.7.4.8). Catalysed by guanylate kinase: gmk.
  dZDP => dZTP. dZDP + ATP <=> dZTP + ADP (R12853, EC 2.7.4.6). Catalysed by nucleoside-diphosphate kinase: ndk.
  Deoxyguanosine <=> Guanine. Deoxyguanosine + Orthophosphate <=> Guanine + 2-Deoxy-D-ribose 1-phosphate (R01969, EC 2.4.2.1). Catalysed by purine-nucleoside phosphorylase: NF551_05220.
  dGTP => Deoxyguanosine. dGTP + H2O <=> Deoxyguanosine + Triphosphate (R01856, EC 3.1.5.1). Catalysed by dGTPase: NF551_05635.
  GTP => Guanosine 3'-diphosphate 5'-triphosphate. ATP + GTP <=> AMP + Guanosine 3'-diphosphate 5'-triphosphate (R00429, EC 2.7.6.5). Catalysed by GTP diphosphokinase / guanosine-3',5'-bis(diphosphate) 3'-diphosphatase: NF551_09400.
  Guanosine 3'-diphosphate 5'-triphosphate <=> Guanosine 3',5'-bis(diphosphate). Guanosine 3'-diphosphate 5'-triphosphate + H2O <=> Guanosine 3',5'-bis(diphosphate) + Orthophosphate (R03409, EC 3.6.1.11, 3.6.1.40). Catalysed by exopolyphosphatase / guanosine-5'-triphosphate,3'-diphosphate pyrophosphatase: NF551_04560, NF551_13820.
  Guanosine 3',5'-bis(diphosphate) <=> GDP. Guanosine 3',5'-bis(diphosphate) + H2O <=> GDP + Diphosphate (R00336, EC 3.1.7.2). Catalysed by GTP diphosphokinase / guanosine-3',5'-bis(diphosphate) 3'-diphosphatase: NF551_09400.
  GTP => 3',5'-Cyclic GMP. GTP <=> 3',5'-Cyclic GMP + Diphosphate (R00434, EC 4.6.1.1). Catalysed by adenylate cyclase: NF551_05285.
  IDP <=> ITP. ATP + IDP <=> ADP + ITP (R00722, EC 2.7.4.6). Catalysed by nucleoside-diphosphate kinase: ndk.
  ITP => IMP. ITP + H2O <=> IMP + Diphosphate (R00720, EC 3.6.1.66). Catalysed by XTP/dITP diphosphohydrolase: rdgB.
  alpha-D-Ribose 1-phosphate <=> D-Ribose 5-phosphate (R01057, EC 5.4.2.2). Catalysed by phosphoglucomutase: pgm (NF551_00355).
  XTP => Xanthosine 5'-phosphate. XTP + H2O <=> Xanthosine 5'-phosphate + Diphosphate (R02720, EC 3.6.1.66). Catalysed by XTP/dITP diphosphohydrolase: rdgB.
  dIDP <=> dITP. ATP + dIDP <=> ADP + dITP (R03530, EC 2.7.4.6). Catalysed by nucleoside-diphosphate kinase: ndk.
  dITP => 2'-Deoxyinosine 5'-phosphate. dITP + H2O <=> 2'-Deoxyinosine 5'-phosphate + Diphosphate (R03531, EC 3.6.1.66). Catalysed by XTP/dITP diphosphohydrolase: rdgB.
  2',3'-Cyclic AMP => 3'-AMP. 2',3'-Cyclic AMP + H2O <=> 3'-AMP (R03537, EC 3.1.4.16). Catalysed by 2',3'-cyclic-nucleotide 2'-phosphodiesterase / 3'-nucleotidase: NF551_03615.
  3'-AMP => Adenosine. 3'-AMP + H2O <=> Adenosine + Orthophosphate (R01562, EC 3.1.3.6). Catalysed by 2',3'-cyclic-nucleotide 2'-phosphodiesterase / 3'-nucleotidase: NF551_03615.
  2',3'-Cyclic GMP => Guanosine 3'-phosphate. 2',3'-Cyclic GMP + H2O <=> Guanosine 3'-phosphate (R05135, EC 3.1.4.16). Catalysed by 2',3'-cyclic-nucleotide 2'-phosphodiesterase / 3'-nucleotidase: NF551_03615.
  Guanosine 3'-phosphate => Guanosine. Guanosine 3'-phosphate + H2O <=> Guanosine + Orthophosphate (R02148, EC 3.1.3.6). Catalysed by 2',3'-cyclic-nucleotide 2'-phosphodiesterase / 3'-nucleotidase: NF551_03615.
  Adenylyl sulfate => P1,P4-Bis(5'-adenosyl)tetraphosphate. Adenylyl sulfate + ATP <=> Sulfate + P1,P4-Bis(5'-adenosyl)tetraphosphate (R01618, EC 2.7.7.53). Catalysed by ATP adenylyltransferase: NF551_09490.

## Modules complete in this genome
  De novo purine biosynthesis, PRPP + glutamine => IMP (M00048)
  Adenine ribonucleotide biosynthesis, IMP => ADP,ATP (M00049)
  Guanine ribonucleotide biosynthesis, IMP => GDP,GTP (M00050)
  Deoxyribonucleotide biosynthesis, ADP/GDP/CDP/UDP => dATP/dGTP/dCTP/dUTP (M00053)
  PRPP biosynthesis, ribose-5P => PRPP (M00005)
